Sec pathway in Atopobium oral taxon 416 W9116

Genome GCF_018128285.1 (Actinomycetota); 6 of 9 orthologous groups present.

- SecA, Preprotein translocase subunit SecA (COG0653): J4859_RS14675 (WP_212331054.1, 953 aa)
- SecE, Preprotein translocase subunit SecE (COG0690): J4859_RS01240 (WP_212332031.1, 132 aa)
- SecY, Preprotein translocase subunit SecY (COG0201): J4859_RS02230 (WP_212332424.1, 428 aa)
- Srp, Signal recognition particle GTPase Srp/Ffh (COG0541): J4859_RS07475 (WP_212334825.1, 485 aa)
- FtsY, Signal recognition particle GTPase FtsY (COG0552): J4859_RS07470 (WP_212334823.1, 307 aa)
- YidC, Membrane protein insertase Oxa1/YidC/SpoIIIJ (COG0706): J4859_RS00100 (WP_212331538.1, 254 aa)
Not found in this genome: SecB (COG1952), SecG (COG1314), Oxa1 (COG1422)
